Pathway: Protein export - Sodalis ligni
KEGG pathway slig03060
Organism: Sodalis ligni (Prokaryotes > Bacteria > Enterobacteria > Sodalis)
Derived from the reference map by orthology, which does not show that the pathway is active here.
Class: Genetic Information Processing > Folding, sorting and degradation

[Genes]
secY (GTU79_02660): preprotein translocase subunit SecY [K03076]
secE (GTU79_28245): preprotein translocase subunit SecE [K03073]
secG (GTU79_23725): preprotein translocase subunit SecG [K03075]
secD (GTU79_06650): protein translocase subunit SecD [K03072]
secF (GTU79_06655): protein translocase subunit SecF [K03074]
yajC (GTU79_06645): preprotein translocase subunit YajC [K03210]
yidC (GTU79_29960): membrane protein insertase YidC [K03217]
secA (GTU79_23125): preprotein translocase subunit SecA [K03070; EC 7.4.2.8]
secB (GTU79_28745): protein-export chaperone SecB [K03071]
secM (GTU79_23130): secA translation cis-regulator SecM [K13301]
ffh (GTU79_22355): signal recognition particle protein [K03106; EC 3.6.5.4]
ffs (GTU79_06900): signal recognition particle sRNA small type [K01983]
ftsY (GTU79_00965): signal recognition particle-docking protein FtsY [K03110]
tatA (GTU79_01220): Sec-independent protein translocase subunit TatA [K03116]
tatC (GTU79_01230): Sec-independent protein translocase subunit TatC [K03118]
tatE (GTU79_07300): twin-arginine translocase subunit TatE [K03425]
lepB (GTU79_20970): signal peptidase I [K03100; EC 3.4.21.89]
lspA (GTU79_23390): signal peptidase II [K03101; EC 3.4.23.36]
